Organism: Utricularia gibba
Source: MapMan bin assignment (PLAZA 5.0)

Genes assigned to this bin (75):
unitig_0.g1242, unitig_0.g1322, unitig_0.g1402, unitig_0.g1584, unitig_0.g2524, unitig_0.g2587, unitig_0.g2646, unitig_0.g569, unitig_0.g582, unitig_0.g682, unitig_1.g29360, unitig_21.g20387, unitig_21.g20419, unitig_21.g20492, unitig_21.g20647, unitig_21.g20657, unitig_21.g20733, unitig_21.g20856, unitig_22.g5244, unitig_22.g5441, unitig_22.g6347, unitig_22.g6511, unitig_22.g6526, unitig_22.g6586, unitig_26.g8804,
unitig_26.g9307, unitig_26.g9410, unitig_26.g9411, unitig_26.g9645, unitig_27.g25051, unitig_32.g11081, unitig_32.g11182, unitig_37.g12409, unitig_37.g12668, unitig_37.g12920, unitig_37.g12951, unitig_46.g18213, unitig_52.g17167, unitig_52.g17468, unitig_52.g17599, unitig_578.g16542, unitig_61.g26352, unitig_61.g26421, unitig_62.g23690, unitig_699.g19603, unitig_736.g22232, unitig_736.g22355, unitig_736.g22555, unitig_744.g24071, unitig_744.g24148,
unitig_746.g26765, unitig_747.g21180, unitig_747.g21772, unitig_747.g21775, unitig_747.g21783, unitig_747.g21976, unitig_749.g13218, unitig_749.g13225, unitig_749.g13552, unitig_749.g13611, unitig_749.g13612, unitig_749.g13823, unitig_8.g2985, unitig_8.g3094, unitig_8.g3193, unitig_8.g3253, unitig_8.g3462, unitig_8.g5035, unitig_85.g27299, unitig_899.g15002, unitig_899.g15219, unitig_899.g15482, unitig_899.g15503, unitig_899.g15526, unitig_899.g15609

MapMan bin: RNA biosynthesis > transcriptional regulation > MYB  transcription factor superfamily > transcription factor (MYB)
Identifier: 15.5.2.1
Parent bin: RNA biosynthesis > transcriptional regulation > MYB  transcription factor superfamily
